L-tryptophan biosynthesis in Paraburkholderia rhizosphaerae

Class: Amino-acid biosynthesis. Proteins placed by automatic annotation (unreviewed entries).

Sub-pathway: L-tryptophan from chorismate
Step 1 of 5: anthranilate synthase (EC 4.1.3.27). Genes: trpE (BX592_15011, A0A4R8KRD0)
  chorismate + L-glutamine = anthranilate + pyruvate + L-glutamate + H(+) [RHEA:21732]
Step 2 of 5: anthranilate phosphoribosyltransferase (EC 2.4.2.18). Genes: trpD (BX592_15013, A0A4R8KSD7)
  N-(5-phospho-beta-D-ribosyl)anthranilate + diphosphate = 5-phospho-alpha-D-ribose 1-diphosphate + anthranilate [RHEA:11768]
Step 3 of 5: phosphoribosylanthranilate isomerase (EC 5.3.1.24). Genes: trpF (BX592_1028, A0A4R8LZ76)
  N-(5-phospho-beta-D-ribosyl)anthranilate = 1-(2-carboxyphenylamino)-1-deoxy-D-ribulose 5-phosphate [RHEA:21540]
Step 4 of 5: indole-3-glycerol-phosphate synthase (EC 4.1.1.48). Genes: trpC (BX592_15014, A0A4R8KS86), trpC (BX592_121127, A0A4R8LH95)
  1-(2-carboxyphenylamino)-1-deoxy-D-ribulose 5-phosphate + H(+) = (1S,2R)-1-C-(indol-3-yl)glycerol 3-phosphate + CO2 + H2O [RHEA:23476]
Step 5 of 5: tryptophan synthase (EC 4.2.1.20). Genes: trpA (BX592_10211, A0A4R8M2A6), trpB (BX592_1029, A0A4R8M2D4)
  (1S,2R)-1-C-(indol-3-yl)glycerol 3-phosphate + L-serine = D-glyceraldehyde 3-phosphate + L-tryptophan + H2O [RHEA:10532]
